Non-homologous end-joining - Ochotona curzoniae (black-lipped pika)
KEGG pathway ocz03450
Organism: Ochotona curzoniae (black-lipped pika) (Eukaryotes > Animals > Mammals > Lagomorpha)
Genes are placed on KEGG's reference pathway by orthology. The organism may not use every step.
Class: Genetic Information Processing > Replication and repair

[Genes]
* DNTT (121164003): DNA nucleotidylexotransferase [K00977; EC 2.7.7.31]
* POLL (121164225): DNA polymerase lambda [K03512; EC 2.7.7.7, 4.2.99.-]
* FEN1 (121157657): (RefSeq) flap endonuclease 1 [K04799; EC 3.1.-.-]
* LIG4 (121163582): DNA ligase 4 [K10777; EC 6.5.1.1]
* MRE11 (121154191): double-strand break repair protein MRE11 [K10865]
* RAD50 (121150560): DNA repair protein RAD50 [K10866; EC 3.6.-.-]
* 121167503: DNA repair protein RAD50 [K10866; EC 3.6.-.-]
* XRCC6 (121160756): ATP-dependent DNA helicase 2 subunit 1 [K10884]
* XRCC4 (121160306): DNA-repair protein XRCC4 [K10886]
* NHEJ1 (121160594): non-homologous end-joining factor 1 [K10980]
